Carbohydrate-active enzymes of one genome, by CAZy family (locus or protein name [GenBank protein]).
Glycoside Hydrolases (GH) in 27 proteins; GlycosylTransferases (GT) in 45 proteins; Carbohydrate Esterases (CE) in 13 proteins; Auxiliary Activitys (AA) in 2 proteins; Carbohydrate-Binding Modules (CBM) in 15 proteins

GH4 (1): I0K14_24935 (CelF) [QPI81456.1]
GH13 (4): I0K14_02185 [QPI82089.1]; I0K14_03240 (TreC) [QPI82276.1]; I0K14_18975 (MalL) [QPI80334.1]; I0K14_05900 [QPI82764.1]
GH18 (1): I0K14_17445 [QPI80042.1]
GH18+CBM2 (1): I0K14_02265 [QPI82105.1]
GH18+CE4+GT2 (1): I0K14_15995 [QPI84234.1]
GH23 (1): I0K14_08365 [QPI83241.1]
GH25 (3): I0K14_13245 [QPI79243.1]; I0K14_04170 [QPI82434.1]; I0K14_12285 (fragment) [QPI83983.1]
GH73 (1): I0K14_08855 [QPI83333.1]
GH78 (1): I0K14_10690 [QPI83684.1]
GH95+CBM51 (1): I0K14_14810 [QPI79541.1]
GH113 (1): I0K14_15215 [QPI79614.1]
GH126 (1): I0K14_25005 [QPI81470.1]
GH170 (3): I0K14_04320 [QPI82463.1]; I0K14_04110 [QPI82423.1]; I0K14_04140 [QPI82429.1]
GHnc (2): I0K14_26140 [QPI81694.1]; I0K14_09625 [QPI83481.1]
GT1 (3): I0K14_12425 [QPI84008.1]; I0K14_10095 [QPI83571.1]; I0K14_13120 [QPI84140.1]
GT2 (9): I0K14_06155 [QPI82815.1]; I0K14_25080 [QPI81485.1]; I0K14_07990 [QPI83168.1]; I0K14_26030 [QPI81672.1]; I0K14_25260 [QPI81521.1]; I0K14_06135 [QPI82811.1]; I0K14_26045 [QPI81675.1]; I0K14_16010 [QPI79765.1]; I0K14_10875 [QPI83716.1]
GT2+GT2 (3): I0K14_02570 [QPI82164.1]; I0K14_09490 [QPI83455.1]; I0K14_02555 [QPI84171.1]
GT4 (7): I0K14_26000 [QPI81666.1]; I0K14_07715 (BshA) [QPI83117.1]; I0K14_22845 [QPI81085.1]; I0K14_07995 [QPI83169.1]; I0K14_26160 (PelF) [QPI81698.1]; I0K14_25255 [QPI81520.1]; I0K14_25250 [QPI81519.1]
GT4+GT2 (1): I0K14_01635 [QPI81992.1]
GT5 (1): I0K14_23390 (GlgA) [QPI81191.1]
GT26 (2): I0K14_13505 [QPI79294.1]; I0K14_25995 [QPI81665.1]
GT28 (4): I0K14_20185 (MurG) [QPI80566.1]; I0K14_02590 [QPI82167.1]; I0K14_17590 [QPI80070.1]; I0K14_18440 (MurG) [QPI80232.1]
GT35 (1): I0K14_23385 (GlgP) [QPI81190.1]
GT51 (6): I0K14_25775 [QPI81622.1]; I0K14_05515 [QPI82690.1]; I0K14_07315 [QPI83039.1]; I0K14_02825 [QPI82196.1]; I0K14_07785 [QPI83131.1]; I0K14_11165 [QPI83773.1]
GT102 (1): I0K14_10880 [QPI83717.1]
GT119 (4): I0K14_18445 (SpovE) [QPI80233.1]; I0K14_18630 (FtsW) [QPI80267.1]; I0K14_19735 [QPI80481.1]; I0K14_06130 [QPI82810.1]
GT121 (1): I0K14_07985 [QPI83167.1]
CE4 (9): I0K14_00870 (PdaB) [QPI81879.1]; I0K14_13880 [QPI79365.1]; I0K14_17910 [QPI80131.1]; I0K14_02465 (PdaA) [QPI82144.1]; I0K14_24910 [QPI81451.1]; I0K14_09640 [QPI83483.1]; I0K14_09585 [QPI83474.1]; I0K14_16940 (PdaB) [QPI84237.1]; I0K14_09005 [QPI83361.1]
CE9 (2): I0K14_19190 (NagA) [QPI84250.1]; I0K14_08915 (NagA) [QPI83344.1]
CE14 (1): I0K14_07710 (Bshb1) [QPI83116.1]
AA10 (1): I0K14_13275 [QPI79249.1]
AA10+CBM5 (1): I0K14_13115 [QPI84139.1]
CBM34+GH13 (1): I0K14_18970 [QPI80333.1]
CBM41+CBM48+GH13 (1): I0K14_12835 (PulA) [QPI84086.1]
CBM48+GH13 (1): I0K14_23405 (GlgB) [QPI81194.1]
CBM50 (4): I0K14_07470 [QPI83069.1]; I0K14_07435 [QPI83062.1]; I0K14_21040 (ExsA) [QPI80732.1]; I0K14_21200 (SpoviD) [QPI80764.1]
CBM50+CBM50 (1): I0K14_17665 [QPI80083.1]
CBM50+CBM50+GH18 (1): I0K14_16890 [QPI79934.1]
CBM68+CBM48+GH13 (1): I0K14_22555 (PulA) [QPI81027.1]

Together, these records describe Bacillus paranthracis Gxun-30.